Pathway: Folate biosynthesis - Stakelama saccharophila
KEGG pathway ssaa00790
Organism: Stakelama saccharophila (Prokaryotes > Bacteria > Alphaproteobacteria > Stakelama)
The steps and any description are KEGG's general ones. This genome's genes are matched to them by orthology.
Only part of this genome's gene assignments is listed here.
Class: Metabolism > Metabolism of cofactors and vitamins

PreQ1 biosynthesis, GTP => 7-Aminomethyl-7-deazaguanine (module M00988, partly present)
1. GTP => Formamidopyrimidine nucleoside triphosphate. GTP + H2O <=> Formamidopyrimidine nucleoside triphosphate (R00428, EC 3.5.4.16). Catalysed by GTP cyclohydrolase IA: folE (RPR59_09220).
2. Formamidopyrimidine nucleoside triphosphate => 2,5-Diaminopyrimidine nucleoside triphosphate. Formamidopyrimidine nucleoside triphosphate + H2O <=> 2,5-Diaminopyrimidine nucleoside triphosphate + Formate (R05046, EC 3.5.4.16). Catalysed by GTP cyclohydrolase IA: folE.
3. 2,5-Diaminopyrimidine nucleoside triphosphate <=> 2,5-Diamino-6-(5'-triphosphoryl-3',4'-trihydroxy-2'-oxopentyl)-amino-4-oxopyrimidine (R05048, EC 3.5.4.16). Catalysed by GTP cyclohydrolase IA: folE.
4. 2,5-Diamino-6-(5'-triphosphoryl-3',4'-trihydroxy-2'-oxopentyl)-amino-4-oxopyrimidine => 7,8-Dihydroneopterin 3'-triphosphate. 7,8-Dihydroneopterin 3'-triphosphate + H2O <=> 2,5-Diamino-6-(5'-triphosphoryl-3',4'-trihydroxy-2'-oxopentyl)-amino-4-oxopyrimidine (R04639, EC 3.5.4.16). Catalysed by GTP cyclohydrolase IA: folE.
5. 7,8-Dihydroneopterin 3'-triphosphate => 6-Carboxy-5,6,7,8-tetrahydropterin. Reaction R09959.
6. 6-Carboxy-5,6,7,8-tetrahydropterin => 7-Carboxy-7-carbaguanine. 6-Carboxy-5,6,7,8-tetrahydropterin <=> 7-Carboxy-7-carbaguanine + Ammonia (R10002, EC 4.3.99.3). Catalysed by 7-carboxy-7-deazaguanine synthase: queE (RPR59_05825).
7. 7-Carboxy-7-carbaguanine => 7-Cyano-7-carbaguanine. 2 ATP + Ammonia + 7-Carboxy-7-carbaguanine <=> 2 AMP + 2 Diphosphate + 7-Cyano-7-carbaguanine (R09978, EC 6.3.4.20). Catalysed by 7-cyano-7-deazaguanine synthase: queC (RPR59_05820).
8. 7-Cyano-7-carbaguanine => 7-Aminomethyl-7-carbaguanine. 7-Aminomethyl-7-carbaguanine + 2 NADP+ <=> 7-Cyano-7-carbaguanine + 2 NADPH + 2 H+ (R07605, EC 1.7.1.13). Catalysed by 7-cyano-7-deazaguanine reductase: queF (RPR59_02535).

Further reactions
  6-(Hydroxymethyl)-7,8-dihydropterin => 6-Hydroxymethyl-7,8-dihydropterin diphosphate. ATP + 6-(Hydroxymethyl)-7,8-dihydropterin <=> AMP + 6-Hydroxymethyl-7,8-dihydropterin diphosphate (R03503, EC 2.7.6.3). Catalysed by 2-amino-4-hydroxy-6-hydroxymethyldihydropteridine diphosphokinase: folK (RPR59_04825).
  6-(Hydroxymethyl)-7,8-dihydropterin => Dihydropteroate. 6-(Hydroxymethyl)-7,8-dihydropterin + 4-Aminobenzoate <=> Dihydropteroate + H2O (R03066, EC 2.5.1.15). Catalysed by dihydropteroate synthase: folP (RPR59_14285).
  6-Hydroxymethyl-7,8-dihydropterin diphosphate => Dihydropteroate. 6-Hydroxymethyl-7,8-dihydropterin diphosphate + 4-Aminobenzoate <=> Diphosphate + Dihydropteroate (R03067, EC 2.5.1.15). Catalysed by dihydropteroate synthase: folP.
  GTP => 2,5-Diamino-6-(5-phospho-D-ribosylamino)pyrimidin-4(3H)-one. GTP + 4 H2O <=> Formate + 2,5-Diamino-6-(5-phospho-D-ribosylamino)pyrimidin-4(3H)-one + 2 Orthophosphate (R00425, EC 3.5.4.25). Catalysed by GTP cyclohydrolase II: ribA (RPR59_01815); 3,4-dihydroxy 2-butanone 4-phosphate synthase / GTP cyclohydrolase II: ribB (RPR59_00440).
  GTP => (8S)-3',8-Cyclo-7,8-dihydroguanosine 5'-triphosphate. GTP + S-Adenosyl-L-methionine + Reduced acceptor <=> (8S)-3',8-Cyclo-7,8-dihydroguanosine 5'-triphosphate + 5'-Deoxyadenosine + L-Methionine + Acceptor (R09394, EC 4.1.99.22). Catalysed by GTP 3',8-cyclase: moaA (RPR59_11005).
  (8S)-3',8-Cyclo-7,8-dihydroguanosine 5'-triphosphate => Precursor Z. (8S)-3',8-Cyclo-7,8-dihydroguanosine 5'-triphosphate + H2O <=> Precursor Z + Diphosphate (R11372, EC 4.6.1.17). Catalysed by cyclic pyranopterin monophosphate synthase: moaC (RPR59_08890).
  Molybdopterin => Adenylated molybdopterin. ATP + Molybdopterin <=> Diphosphate + Adenylated molybdopterin (R09726, EC 2.7.7.75). Catalysed by molybdopterin adenylyltransferase: moaB (RPR59_08235).
  Tetrahydrobiopterin => 4a-Hydroxytetrahydrobiopterin. L-Phenylalanine + Tetrahydrobiopterin + Oxygen <=> L-Tyrosine + 4a-Hydroxytetrahydrobiopterin (R07211, EC 1.14.16.1). Catalysed by phenylalanine-4-hydroxylase: phhA (RPR59_04060).
  Chorismate => 4-Amino-4-deoxychorismate. Chorismate + L-Glutamine <=> 4-Amino-4-deoxychorismate + L-Glutamate (R01716, EC 2.6.1.85). Catalysed by para-aminobenzoate synthetase / 4-amino-4-deoxychorismate lyase: pabB (RPR59_01580).
  4-Amino-4-deoxychorismate => 4-Aminobenzoate. 4-Amino-4-deoxychorismate <=> 4-Aminobenzoate + Pyruvate (R05553, EC 4.1.3.38). Catalysed by para-aminobenzoate synthetase / 4-amino-4-deoxychorismate lyase: pabB.
